One subsystem of Minicystis-rosea (paromita98/RECONSTRUCTION-OF-GENOME-SCALE-METABOLIC-MODEL), a genome-scale metabolic model of Minicystis rosea: 3 reactions.

1. 4-Oxalocrotonate carboxy-lyase, EC 4.1.1.77
   H+ + 4-Oxalocrotonate -> CO2 + Oxopent-4-enoate  (cytosol)
   KEGG R02602; MetaNetX MNXR95044

2. 2-Oxo-5-methyl-cis-muconate carboxy-lyase, EC 4.1.1.77
   H+ + 2-Oxo-5-methyl-cis-muconate -> CO2 + 2-Hydroxy-cis-hex-2,4-dienoate  (cytosol)
   MetaNetX MNXR95045

3. 4-oxalocrotonate carboxy-lyase, EC 4.1.1.77
   H+ + (2Z)-5-oxohex-2-enedioate -> CO2 + 2-keto-4-pentenoate  (cytosol)

Subsystem: 3-chlorocatechol degradation III (meta pathway)